Organism: Mus musculus (translated from human by orthology)
Modification: phosphorylation
Evidence: text mining, prediction, high-throughput screens or automatic expansion of pathway diagrams; not curated as such by hand; the effect may be indirect

Proteins and sites reported downstream:
- Egfr: Tyr871 [Sparser; PMID 19074873]

Upstream protein: Hpse
Protein name: Heparanase